Selenocysteinyl-tRNA(Sec) biosynthesis in Lentinus tigrinus ALCF2SS1-6

Class: Aminoacyl-tRNA biosynthesis. Proteins placed by automatic annotation (unreviewed entries).

Other members. Genes: L227DRAFT_574184 (A0A5C2SES2)
